One subsystem of EMBL GEMs Coprothermobacter platensis DSM 11748, a genome-scale metabolic model of Coprothermobacter platensis DSM 11748: 8 reactions.
The model file names no subsystems; reactions are grouped by the subsystem or pathway that their identifiers have in BiGG, VMH, KEGG or MetaCyc, so a group may be only a fragment of its pathway.

1. Benzoate CoA ligase, EC 6.2.1.25
   ATP + CoA + 4 H+ + Benzoate → AMP + Diphosphate + Benzoyl-CoA  (cytosol)

2. Benzoylsuccinyl-CoA thiolase
   CoA + 4 H+ + O-Succinylbenzoyl-CoA ⇌ Succinyl-CoA + Benzoyl-CoA  (cytosol)

3. Succinyl:benzoate CoA transferase
   4 H+ + Succinyl-CoA + Benzoate ⇌ Succinate + Benzoyl-CoA  (cytosol)

4. Benzylsuccinate CoA-transferase, EC 2.8.3.15
   Succinyl-CoA + Benzylsuccinate ⇌ Succinate + Benzylsuccinyl-CoA  (cytosol)

5. Benzylsuccinyl-CoA dehydrogenase
   FADH2 + E-Phenylitaconyl-CoA → FAD + Benzylsuccinyl-CoA  (cytosol)

6. Benzylsuccinate synthase, EC 4.1.99.11
   Fumarate + Toluene ⇌ Benzylsuccinate  (cytosol)

7. Phenylitaconyl-CoA hydratase, EC 4.2.1.-
   H2O + E-Phenylitaconyl-CoA ⇌ (Hydroxymethylphenyl)succinyl-CoA  (cytosol)

8. 2-[hydroxy(phenyl)methyl]-succinyl-CoA dehydrogenase
   NAD+ + (Hydroxymethylphenyl)succinyl-CoA ⇌ H+ + NADH + O-Succinylbenzoyl-CoA  (cytosol)

Subsystem: Aromatic Compound degradation